# Fatty acid biosynthesis - Momordica charantia (bitter melon)
KEGG pathway mcha00061
Organism: Momordica charantia (bitter melon) (Eukaryotes > Plants > Eudicots > Cucumber family)
Projected from a reference pathway through KEGG orthologs, so not all of it need apply to this organism.
Class: Metabolism > Lipid metabolism

Fatty acid biosynthesis, elongation (module M00083, complete in this genome)
1. Acetyl-[acyl-carrier protein] + Malonyl-[acyl-carrier protein] => Acetoacetyl-[acp]. Acetyl-[acyl-carrier protein] + Malonyl-[acyl-carrier protein] <=> Acetoacetyl-[acp] + CO2 + Acyl-carrier protein (R04355, EC 2.3.1.179). Catalysed by 3-oxoacyl-[acyl-carrier-protein] synthase II: KASI (111010743), 111016524, 111018117, 111021861.
2. Acetoacetyl-[acp] <=> (3R)-3-Hydroxybutanoyl-[acyl-carrier protein]. (3R)-3-Hydroxybutanoyl-[acyl-carrier protein] + NADP+ <=> Acetoacetyl-[acp] + NADPH + H+ (R04533, EC 1.1.1.100). Catalysed by 3-oxoacyl-[acyl-carrier protein] reductase: 111004877, 111022892.
3. (3R)-3-Hydroxybutanoyl-[acyl-carrier protein] <=> But-2-enoyl-[acyl-carrier protein]. (3R)-3-Hydroxybutanoyl-[acyl-carrier protein] <=> But-2-enoyl-[acyl-carrier protein] + H2O (R04428, EC 4.2.1.59). Catalysed by 3-hydroxyacyl-[acyl-carrier-protein] dehydratase: 111008425.
4. But-2-enoyl-[acyl-carrier protein] <=> Butyryl-[acp]. Butyryl-[acp] + NAD+ <=> But-2-enoyl-[acyl-carrier protein] + NADH + H+ (R04429, EC 1.3.1.9). Catalysed by enoyl-[acyl-carrier protein] reductase I: 111021238, 111021451. Alternatively: Butyryl-[acp] + NADP+ <=> But-2-enoyl-[acyl-carrier protein] + NADPH + H+ (R04430, EC 1.3.1.10, 1.3.1.-). Catalysed by enoyl-[acyl-carrier protein] reductase I: 111021238, 111021451; mitochondrial enoyl-[acyl-carrier protein] reductase / trans-2-enoyl-CoA reductase: 111023547.
5. Butyryl-[acp] + Malonyl-[acyl-carrier protein] => 3-Oxohexanoyl-[acp]. Butyryl-[acp] + Malonyl-[acyl-carrier protein] <=> 3-Oxohexanoyl-[acp] + CO2 + Acyl-carrier protein (R04952, EC 2.3.1.179). Catalysed by 3-oxoacyl-[acyl-carrier-protein] synthase II: KASI, 111016524, 111018117, 111021861.
6. 3-Oxohexanoyl-[acp] <=> (3R)-3-Hydroxyhexanoyl-[acyl-carrier protein]. (3R)-3-Hydroxyhexanoyl-[acyl-carrier protein] + NADP+ <=> 3-Oxohexanoyl-[acp] + NADPH + H+ (R04953, EC 1.1.1.100). Catalysed by 3-oxoacyl-[acyl-carrier protein] reductase: 111004877, 111022892.
7. (3R)-3-Hydroxyhexanoyl-[acyl-carrier protein] <=> trans-Hex-2-enoyl-[acp]. (3R)-3-Hydroxyhexanoyl-[acyl-carrier protein] <=> trans-Hex-2-enoyl-[acp] + H2O (R04954, EC 4.2.1.59). Catalysed by 3-hydroxyacyl-[acyl-carrier-protein] dehydratase: 111008425.
8. trans-Hex-2-enoyl-[acp] <=> Hexanoyl-[acp]. Hexanoyl-[acp] + NAD+ <=> trans-Hex-2-enoyl-[acp] + NADH + H+ (R04955, EC 1.3.1.9). Catalysed by enoyl-[acyl-carrier protein] reductase I: 111021238, 111021451. Alternatively: Hexanoyl-[acp] + NADP+ <=> trans-Hex-2-enoyl-[acp] + NADPH + H+ (R04956, EC 1.3.1.10, 1.3.1.-). Catalysed by enoyl-[acyl-carrier protein] reductase I: 111021238, 111021451; mitochondrial enoyl-[acyl-carrier protein] reductase / trans-2-enoyl-CoA reductase: 111023547.
9. Hexanoyl-[acp] + Malonyl-[acyl-carrier protein] => 3-Oxooctanoyl-[acp]. Hexanoyl-[acp] + Malonyl-[acyl-carrier protein] <=> 3-Oxooctanoyl-[acp] + CO2 + Acyl-carrier protein (R04957, EC 2.3.1.179). Catalysed by 3-oxoacyl-[acyl-carrier-protein] synthase II: KASI, 111016524, 111018117, 111021861.
10. 3-Oxooctanoyl-[acp] <=> (3R)-3-Hydroxyoctanoyl-[acyl-carrier protein]. (3R)-3-Hydroxyoctanoyl-[acyl-carrier protein] + NADP+ <=> 3-Oxooctanoyl-[acp] + NADPH + H+ (R04536, EC 1.1.1.100). Catalysed by 3-oxoacyl-[acyl-carrier protein] reductase: 111004877, 111022892.
11. (3R)-3-Hydroxyoctanoyl-[acyl-carrier protein] <=> trans-Oct-2-enoyl-[acp]. (3R)-3-Hydroxyoctanoyl-[acyl-carrier protein] <=> trans-Oct-2-enoyl-[acp] + H2O (R04537, EC 4.2.1.59). Catalysed by 3-hydroxyacyl-[acyl-carrier-protein] dehydratase: 111008425.
12. trans-Oct-2-enoyl-[acp] <=> Octanoyl-[acp]. Octanoyl-[acp] + NAD+ <=> trans-Oct-2-enoyl-[acp] + NADH + H+ (R04958, EC 1.3.1.9). Catalysed by enoyl-[acyl-carrier protein] reductase I: 111021238, 111021451. Alternatively: Octanoyl-[acp] + NADP+ <=> trans-Oct-2-enoyl-[acp] + NADPH + H+ (R04959, EC 1.3.1.10, 1.3.1.-). Catalysed by enoyl-[acyl-carrier protein] reductase I: 111021238, 111021451; mitochondrial enoyl-[acyl-carrier protein] reductase / trans-2-enoyl-CoA reductase: 111023547.
13. Octanoyl-[acp] + Malonyl-[acyl-carrier protein] => 3-Oxodecanoyl-[acp]. Octanoyl-[acp] + Malonyl-[acyl-carrier protein] <=> 3-Oxodecanoyl-[acp] + CO2 + Acyl-carrier protein (R04960, EC 2.3.1.179). Catalysed by 3-oxoacyl-[acyl-carrier-protein] synthase II: KASI, 111016524, 111018117, 111021861.
14. 3-Oxodecanoyl-[acp] <=> (3R)-3-Hydroxydecanoyl-[acyl-carrier protein]. (3R)-3-Hydroxydecanoyl-[acyl-carrier protein] + NADP+ <=> 3-Oxodecanoyl-[acp] + NADPH (R04534, EC 1.1.1.100). Catalysed by 3-oxoacyl-[acyl-carrier protein] reductase: 111004877, 111022892.
15. (3R)-3-Hydroxydecanoyl-[acyl-carrier protein] <=> trans-Dec-2-enoyl-[acp]. (3R)-3-Hydroxydecanoyl-[acyl-carrier protein] <=> trans-Dec-2-enoyl-[acp] + H2O (R04535, EC 4.2.1.59). Catalysed by 3-hydroxyacyl-[acyl-carrier-protein] dehydratase: 111008425.
16. trans-Dec-2-enoyl-[acp] <=> Decanoyl-[acp]. Decanoyl-[acp] + NAD+ <=> trans-Dec-2-enoyl-[acp] + NADH + H+ (R04961, EC 1.3.1.9). Catalysed by enoyl-[acyl-carrier protein] reductase I: 111021238, 111021451. Alternatively: Decanoyl-[acp] + NADP+ <=> trans-Dec-2-enoyl-[acp] + NADPH + H+ (R04962, EC 1.3.1.10, 1.3.1.-). Catalysed by enoyl-[acyl-carrier protein] reductase I: 111021238, 111021451; mitochondrial enoyl-[acyl-carrier protein] reductase / trans-2-enoyl-CoA reductase: 111023547.
17. Decanoyl-[acp] + Malonyl-[acyl-carrier protein] => 3-Oxododecanoyl-[acp]. Decanoyl-[acp] + Malonyl-[acyl-carrier protein] <=> 3-Oxododecanoyl-[acp] + CO2 + Acyl-carrier protein (R04963, EC 2.3.1.179). Catalysed by 3-oxoacyl-[acyl-carrier-protein] synthase II: KASI, 111016524, 111018117, 111021861.
18. 3-Oxododecanoyl-[acp] <=> (3R)-3-Hydroxydodecanoyl-[acyl-carrier protein]. (3R)-3-Hydroxydodecanoyl-[acyl-carrier protein] + NADP+ <=> 3-Oxododecanoyl-[acp] + NADPH + H+ (R04964, EC 1.1.1.100). Catalysed by 3-oxoacyl-[acyl-carrier protein] reductase: 111004877, 111022892.
19. (3R)-3-Hydroxydodecanoyl-[acyl-carrier protein] <=> trans-Dodec-2-enoyl-[acp]. (3R)-3-Hydroxydodecanoyl-[acyl-carrier protein] <=> trans-Dodec-2-enoyl-[acp] + H2O (R04965, EC 4.2.1.59). Catalysed by 3-hydroxyacyl-[acyl-carrier-protein] dehydratase: 111008425.
20. trans-Dodec-2-enoyl-[acp] <=> Dodecanoyl-[acyl-carrier protein]. Dodecanoyl-[acyl-carrier protein] + NAD+ <=> trans-Dodec-2-enoyl-[acp] + NADH + H+ (R04724, EC 1.3.1.9). Catalysed by enoyl-[acyl-carrier protein] reductase I: 111021238, 111021451. Alternatively: Dodecanoyl-[acyl-carrier protein] + NADP+ <=> trans-Dodec-2-enoyl-[acp] + NADPH + H+ (R04725, EC 1.3.1.10, 1.3.1.-). Catalysed by enoyl-[acyl-carrier protein] reductase I: 111021238, 111021451; mitochondrial enoyl-[acyl-carrier protein] reductase / trans-2-enoyl-CoA reductase: 111023547.
21. Dodecanoyl-[acyl-carrier protein] + Malonyl-[acyl-carrier protein] => 3-Oxotetradecanoyl-[acp]. Dodecanoyl-[acyl-carrier protein] + Malonyl-[acyl-carrier protein] <=> 3-Oxotetradecanoyl-[acp] + CO2 + Acyl-carrier protein (R04726, EC 2.3.1.179). Catalysed by 3-oxoacyl-[acyl-carrier-protein] synthase II: KASI, 111016524, 111018117, 111021861.
22. 3-Oxotetradecanoyl-[acp] <=> (3R)-3-Hydroxytetradecanoyl-[acyl-carrier protein]. (3R)-3-Hydroxytetradecanoyl-[acyl-carrier protein] + NADP+ <=> 3-Oxotetradecanoyl-[acp] + NADPH + H+ (R04566, EC 1.1.1.100). Catalysed by 3-oxoacyl-[acyl-carrier protein] reductase: 111004877, 111022892.
23. (3R)-3-Hydroxytetradecanoyl-[acyl-carrier protein] <=> trans-Tetradec-2-enoyl-[acp]. (3R)-3-Hydroxytetradecanoyl-[acyl-carrier protein] <=> trans-Tetradec-2-enoyl-[acp] + H2O (R04568, EC 4.2.1.59). Catalysed by 3-hydroxyacyl-[acyl-carrier-protein] dehydratase: 111008425.
24. trans-Tetradec-2-enoyl-[acp] <=> Tetradecanoyl-[acp]. Tetradecanoyl-[acp] + NAD+ <=> trans-Tetradec-2-enoyl-[acp] + NADH + H+ (R04966, EC 1.3.1.9). Catalysed by enoyl-[acyl-carrier protein] reductase I: 111021238, 111021451. Alternatively: Tetradecanoyl-[acp] + NADP+ <=> trans-Tetradec-2-enoyl-[acp] + NADPH + H+ (R04967, EC 1.3.1.10, 1.3.1.-). Catalysed by enoyl-[acyl-carrier protein] reductase I: 111021238, 111021451; mitochondrial enoyl-[acyl-carrier protein] reductase / trans-2-enoyl-CoA reductase: 111023547.
25. Tetradecanoyl-[acp] + Malonyl-[acyl-carrier protein] => 3-Oxohexadecanoyl-[acp]. Tetradecanoyl-[acp] + Malonyl-[acyl-carrier protein] <=> 3-Oxohexadecanoyl-[acp] + CO2 + Acyl-carrier protein (R04968, EC 2.3.1.179). Catalysed by 3-oxoacyl-[acyl-carrier-protein] synthase II: KASI, 111016524, 111018117, 111021861.
26. 3-Oxohexadecanoyl-[acp] <=> (3R)-3-Hydroxypalmitoyl-[acyl-carrier protein]. (3R)-3-Hydroxypalmitoyl-[acyl-carrier protein] + NADP+ <=> 3-Oxohexadecanoyl-[acp] + NADPH + H+ (R04543, EC 1.1.1.100). Catalysed by 3-oxoacyl-[acyl-carrier protein] reductase: 111004877, 111022892.
27. (3R)-3-Hydroxypalmitoyl-[acyl-carrier protein] <=> trans-Hexadec-2-enoyl-[acp]. (3R)-3-Hydroxypalmitoyl-[acyl-carrier protein] <=> trans-Hexadec-2-enoyl-[acp] + H2O (R04544, EC 4.2.1.59). Catalysed by 3-hydroxyacyl-[acyl-carrier-protein] dehydratase: 111008425.
28. trans-Hexadec-2-enoyl-[acp] <=> Hexadecanoyl-[acp]. Hexadecanoyl-[acp] + NAD+ <=> trans-Hexadec-2-enoyl-[acp] + NADH + H+ (R04969, EC 1.3.1.9). Catalysed by enoyl-[acyl-carrier protein] reductase I: 111021238, 111021451. Alternatively: Hexadecanoyl-[acp] + NADP+ <=> trans-Hexadec-2-enoyl-[acp] + NADPH + H+ (R04970, EC 1.3.1.10, 1.3.1.-). Catalysed by enoyl-[acyl-carrier protein] reductase I: 111021238, 111021451; mitochondrial enoyl-[acyl-carrier protein] reductase / trans-2-enoyl-CoA reductase: 111023547.

Fatty acid biosynthesis, initiation (module M00082, complete in this genome)
1. Acetyl-CoA <=> Malonyl-CoA. ATP + Acetyl-CoA + HCO3- <=> ADP + Orthophosphate + Malonyl-CoA (R00742, EC 6.4.1.2). Catalysed by acetyl-CoA carboxylase, biotin carboxylase subunit: CAC2 (111017801); acetyl-CoA carboxylase carboxyl transferase subunit alpha: 111016370, CAC3 (111019420); acetyl-CoA carboxylase carboxyl transferase subunit beta: accD (36165242); acetyl-CoA carboxylase biotin carboxyl carrier protein: CAC1 (111013127), BCCP2 (111014125); acetyl-CoA carboxylase / biotin carboxylase 1: 111011862.
2. Malonyl-CoA => Malonyl-[acyl-carrier protein]. Malonyl-CoA + Acyl-carrier protein <=> CoA + Malonyl-[acyl-carrier protein] (R01626, EC 2.3.1.39). Catalysed by [acyl-carrier-protein] S-malonyltransferase: EMB3147 (111022022).
3. From the substrate of step 1: Acetyl-CoA => Acetyl-[acyl-carrier protein]. Reaction R01624. No gene is listed for this step.
4. Acetyl-[acyl-carrier protein] + Malonyl-[acyl-carrier protein] => Acetoacetyl-[acp]. Reaction R04355 (KASI, 111016524, 111018117, 111021861), as in step 1 of module M00083.
Alternative to steps 3-4: Acetyl-CoA + Malonyl-[acyl-carrier protein] => Acetoacetyl-[acp]. Acetyl-CoA + Malonyl-[acyl-carrier protein] <=> Acetoacetyl-[acp] + CoA + CO2 (R10707, EC 2.3.1.180). Catalysed by 3-oxoacyl-[acyl-carrier-protein] synthase III: 111023344.

Further reactions
Hexadecanoic acid => Palmitoyl-CoA. ATP + Hexadecanoic acid + CoA <=> AMP + Palmitoyl-CoA + Diphosphate (R01280, EC 6.2.1.3). Catalysed by long-chain-fatty-acid---CoA ligase: LACS8 (111007680), 111008230, 111009493, 111015238, 111016178, LACS2 (111017256), LACS9 (111022123), 111023830.
Acyl-[acyl-carrier protein] + Malonyl-[acyl-carrier protein] => 3-Oxoacyl-[acyl-carrier protein]. Acyl-[acyl-carrier protein] + Malonyl-[acyl-carrier protein] <=> 3-Oxoacyl-[acyl-carrier protein] + CO2 + Acyl-carrier protein (R02768, EC 2.3.1.179). Catalysed by 3-oxoacyl-[acyl-carrier-protein] synthase II: KASI, 111016524, 111018117, 111021861.
3-Oxoacyl-[acyl-carrier protein] <=> (3R)-3-Hydroxyacyl-[acyl-carrier protein]. (3R)-3-Hydroxyacyl-[acyl-carrier protein] + NADP+ <=> 3-Oxoacyl-[acyl-carrier protein] + NADPH + H+ (R02767, EC 1.1.1.100). Catalysed by 3-oxoacyl-[acyl-carrier protein] reductase: 111004877, 111022892.
(3R)-3-Hydroxyacyl-[acyl-carrier protein] <=> trans-2,3-Dehydroacyl-[acyl-carrier protein]. (3R)-3-Hydroxyacyl-[acyl-carrier protein] <=> trans-2,3-Dehydroacyl-[acyl-carrier protein] + H2O (R10208, EC 4.2.1.59). Catalysed by 3-hydroxyacyl-[acyl-carrier-protein] dehydratase: 111008425.
trans-2,3-Dehydroacyl-[acyl-carrier protein] <=> Acyl-[acyl-carrier protein]. Acyl-[acyl-carrier protein] + NAD+ <=> trans-2,3-Dehydroacyl-[acyl-carrier protein] + NADH + H+ (R01403, EC 1.3.1.9). Catalysed by enoyl-[acyl-carrier protein] reductase I: 111021238, 111021451.
trans-2,3-Dehydroacyl-[acyl-carrier protein] <=> Acyl-[acyl-carrier protein]. Acyl-[acyl-carrier protein] + NADP+ <=> trans-2,3-Dehydroacyl-[acyl-carrier protein] + NADPH + H+ (R01404, EC 1.3.1.10, 1.3.1.-). Catalysed by enoyl-[acyl-carrier protein] reductase I: 111021238, 111021451; mitochondrial enoyl-[acyl-carrier protein] reductase / trans-2-enoyl-CoA reductase: 111023547.
Hexadecanoyl-[acp] + Malonyl-[acyl-carrier protein] => 3-Oxostearoyl-[acp]. Hexadecanoyl-[acp] + Malonyl-[acyl-carrier protein] <=> 3-Oxostearoyl-[acp] + Acyl-carrier protein + CO2 (R07762, EC 2.3.1.179). Catalysed by 3-oxoacyl-[acyl-carrier-protein] synthase II: KASI, 111016524, 111018117, 111021861.
3-Oxostearoyl-[acp] <=> (3R)-3-Hydroxyoctadecanoyl-[acyl-carrier protein]. 3-Oxostearoyl-[acp] + NADPH + H+ <=> (3R)-3-Hydroxyoctadecanoyl-[acyl-carrier protein] + NADP+ (R07763, EC 1.1.1.100). Catalysed by 3-oxoacyl-[acyl-carrier protein] reductase: 111004877, 111022892.
(3R)-3-Hydroxyoctadecanoyl-[acyl-carrier protein] <=> (2E)-Octadecenoyl-[acp]. (3R)-3-Hydroxyoctadecanoyl-[acyl-carrier protein] <=> (2E)-Octadecenoyl-[acp] + H2O (R07764, EC 2.3.1.-, 4.2.1.-). Catalysed by 3-hydroxyacyl-[acyl-carrier-protein] dehydratase: 111008425.
(2E)-Octadecenoyl-[acp] <=> Octadecanoyl-[acyl-carrier protein]. (2E)-Octadecenoyl-[acp] + NADH + H+ <=> Octadecanoyl-[acyl-carrier protein] + NAD+ (R07765, EC 1.3.1.9). Catalysed by enoyl-[acyl-carrier protein] reductase I: 111021238, 111021451.
Octadecanoyl-[acyl-carrier protein] => Oleoyl-[acyl-carrier protein]. Octadecanoyl-[acyl-carrier protein] + 2 Reduced ferredoxin + Oxygen + 2 H+ <=> Oleoyl-[acyl-carrier protein] + 2 Oxidized ferredoxin + 2 H2O (R03370, EC 1.14.19.2). Catalysed by acyl-[acyl-carrier protein] desaturase: 111004796, 111014172.
Oleoyl-[acyl-carrier protein] => (9Z)-Octadecenoic acid. Oleoyl-[acyl-carrier protein] + H2O <=> Acyl-carrier protein + (9Z)-Octadecenoic acid (R02814, EC 3.1.2.14). Catalysed by fatty acyl-ACP thioesterase A: 111016652.
Octadecanoyl-[acyl-carrier protein] => Octadecanoic acid. Octadecanoyl-[acyl-carrier protein] + H2O <=> Acyl-carrier protein + Octadecanoic acid (R08163, EC 3.1.2.14). Catalysed by fatty acyl-ACP thioesterase A: 111016652.
Octanoyl-[acp] => Octanoic acid. Octanoyl-[acp] + H2O <=> Acyl-carrier protein + Octanoic acid (R08157, EC 3.1.2.21). Catalysed by fatty acyl-ACP thioesterase B: 111012889, 111014514, 111025297.
Decanoyl-[acp] => Decanoic acid. Decanoyl-[acp] + H2O <=> Acyl-carrier protein + Decanoic acid (R08158, EC 3.1.2.21). Catalysed by fatty acyl-ACP thioesterase B: 111012889, 111014514, 111025297.
Dodecanoyl-[acyl-carrier protein] => Dodecanoic acid. Dodecanoyl-[acyl-carrier protein] + H2O <=> Acyl-carrier protein + Dodecanoic acid (R04014, EC 3.1.2.14, 3.1.2.21). Catalysed by fatty acyl-ACP thioesterase B: 111012889, 111014514, 111025297.
Tetradecanoyl-[acp] => Tetradecanoic acid. Tetradecanoyl-[acp] + H2O <=> Acyl-carrier protein + Tetradecanoic acid (R08159, EC 3.1.2.14). Catalysed by fatty acyl-ACP thioesterase B: 111012889, 111014514, 111025297.
Hexadecanoyl-[acp] => Hexadecanoic acid. Hexadecanoyl-[acp] + H2O <=> Acyl-carrier protein + Hexadecanoic acid (R01706, EC 3.1.2.14). Catalysed by fatty acyl-ACP thioesterase B: 111012889, 111014514, 111025297.
Hexadecanoyl-[acp] => Hexadecenoyl-[acyl-carrier protein]. Hexadecanoyl-[acp] + 2 Reduced ferredoxin + Oxygen + 2 H+ <=> Hexadecenoyl-[acyl-carrier protein] + 2 Oxidized ferredoxin + 2 H2O (R08161, EC 1.14.19.2). Catalysed by acyl-[acyl-carrier protein] desaturase: 111004796, 111014172.
Hexadecenoyl-[acyl-carrier protein] => (9Z)-Hexadecenoic acid. Hexadecenoyl-[acyl-carrier protein] + H2O <=> Acyl-carrier protein + (9Z)-Hexadecenoic acid (R08162, EC 3.1.2.14). Catalysed by fatty acyl-ACP thioesterase A: 111016652.
Long-chain fatty acid => Long-chain acyl-CoA. ATP + Long-chain fatty acid + CoA <=> AMP + Diphosphate + Long-chain acyl-CoA (R00390, EC 6.2.1.3). Catalysed by long-chain-fatty-acid---CoA ligase: LACS8, 111008230, 111009493, 111015238, 111016178, LACS2, LACS9, 111023830.
Malonate => Malonyl-CoA. ATP + Malonate + CoA <=> AMP + Diphosphate + Malonyl-CoA (R12300, EC 6.2.1.76, 6.2.1.-). Catalysed by malonyl-CoA/methylmalonyl-CoA synthetase: AAE13 (111020569).
Long-chain acyl-[acyl-carrier protein] => Long-chain fatty acid. Long-chain acyl-[acyl-carrier protein] + H2O <=> Acyl-carrier protein + Long-chain fatty acid (R12329, EC 3.1.2.14, 3.1.2.21). Catalysed by fatty acyl-ACP thioesterase B: 111012889, 111014514, 111025297; fatty acyl-ACP thioesterase A: 111016652.

Compounds on the reference map, across all species
Acetyl-CoA; Malonyl-CoA; Palmitoyl-CoA; Acyl-[acyl-carrier protein]; Acyl-carrier protein; Hexadecanoic acid; Malonate; Long-chain fatty acid; 3-Oxoacyl-[acyl-carrier protein]; trans-2,3-Dehydroacyl-[acyl-carrier protein]; (9Z)-Octadecenoic acid; Oleoyl-[acyl-carrier protein]; Malonyl-[acyl-carrier protein]; (3R)-3-Hydroxyacyl-[acyl-carrier protein]; Octadecanoic acid; Decanoic acid; Dodecanoic acid; Long-chain acyl-CoA; Acetyl-[acyl-carrier protein]; Octadecanoyl-[acyl-carrier protein]; cis-Dec-3-enoyl-[acp]; But-2-enoyl-[acyl-carrier protein]; (3R)-3-Hydroxybutanoyl-[acyl-carrier protein]; (3R)-3-Hydroxydecanoyl-[acyl-carrier protein]; (3R)-3-Hydroxyoctanoyl-[acyl-carrier protein]; (3R)-3-Hydroxypalmitoyl-[acyl-carrier protein]; (3R)-3-Hydroxytetradecanoyl-[acyl-carrier protein]; Dodecanoyl-[acyl-carrier protein]; Acetoacetyl-[acp]; Butyryl-[acp]; 3-Oxohexanoyl-[acp]; (3R)-3-Hydroxyhexanoyl-[acyl-carrier protein]; trans-Hex-2-enoyl-[acp]; Hexanoyl-[acp]; 3-Oxooctanoyl-[acp]; trans-Oct-2-enoyl-[acp]; Octanoyl-[acp]; 3-Oxodecanoyl-[acp]; trans-Dec-2-enoyl-[acp]; Decanoyl-[acp]; 3-Oxododecanoyl-[acp]; (3R)-3-Hydroxydodecanoyl-[acyl-carrier protein]; trans-Dodec-2-enoyl-[acp]; 3-Oxotetradecanoyl-[acp]; trans-Tetradec-2-enoyl-[acp]; Tetradecanoyl-[acp]; 3-Oxohexadecanoyl-[acp]; trans-Hexadec-2-enoyl-[acp]; Hexadecanoyl-[acp]; Octanoic acid; Tetradecanoic acid; (9Z)-Hexadecenoic acid; 3-Oxostearoyl-[acp]; (3R)-3-Hydroxyoctadecanoyl-[acyl-carrier protein]; (2E)-Octadecenoyl-[acp]; Hexadecenoyl-[acyl-carrier protein]; Long-chain acyl-[acyl-carrier protein]; n-7 Unsaturated acyl-[acyl-carrier protein]

Modules complete in this genome
beta-Oxidation, acyl-CoA synthesis (M00086)
Fatty acid biosynthesis, initiation (M00082)
Fatty acid biosynthesis, elongation (M00083)

Related pathways
Citrate cycle (TCA cycle); Fatty acid elongation; Fatty acid degradation; beta-Alanine metabolism; Glycerolipid metabolism; Glycerophospholipid metabolism; Pyruvate metabolism; Lipoic acid metabolism
